AGORA2 Clostridium polynesiense MS1: Tryptophan metabolism
Organism: Clostridium polynesiense MS1
5 reactions and 2 genes.

- 2 Acetyl-CoA ⇌ Acetoacetyl-CoA + CoA in the cytosol. Acetyl Coenzyme A C-Acetyltransferase (EC 2.3.1.9), encoded by TA89_RS02685.
- C-(3-Indolyl)-glycerol 3-phosphate + L-serine → Glyceraldehyde 3-phosphate + H2O + L-tryptophan in the cytosol. tryptophan synthase (indoleglycerol phosphate) (EC 4.2.1.20), encoded by unknown gene and TA89_RS16720.
- C-(3-Indolyl)-glycerol 3-phosphate ⇌ Glyceraldehyde 3-phosphate + Indole in the cytosol. (1S,2R)-1-C-(indol-3-yl)glycerol 3-phosphate (EC 4.2.1.20), encoded by TA89_RS16720 and unknown gene.
- H2O + L-tryptophan ⇌ Indole + Ammonium + Pyruvate in the cytosol. Tryptophanase (L-tryptophan) (EC 4.1.99.1), no gene assigned.
- Indole + L-serine → H2O + L-tryptophan in the cytosol. tryptophan synthase (indole) (EC 4.2.1.122, 4.2.1.20), encoded by unknown gene and TA89_RS16720.